Acylcarnitine (2E)-3-methylpent-2-enedioylcarnitine (SMP0123331, PW124787)

Organism: Homo sapiens
Category: Metabolic

Description:
(2E)-3-methylpent-2-enedioylcarnitine is an acylcarnitine. The general role of acylcarnitines is to transport acyl-groups, organic acids and fatty acids, from the cytoplasm into the mitochondria so that they can be broken down to produce energy. As part of this process, (2E)-3-methylpent-2-enedioic acid is first transported into the cell via the long-chain fatty acid transport protein 1 (FATP1). Once inside the cell it undergoes a reaction to form an acyl-CoA derivative called (2E)-3-methylpent-2-enedioyl-CoA. This reaction is facilitated by the long-chain fatty-acid CoA ligase 1 protein, which adds a CoA moiety to appropriate acyl groups. Many acyl-CoA groups will then further react with other zwitterionic compounds such as carnitine (to form acylcarnitines) and amino acids (to form acyl amides). The carnitine needed to form acylcarnitines inside the cell is transported into the cell by the organic cation/carnitine transporter 2. In forming an acylcarnitine derivative, (2E)-3-methylpent-2-enedioyl-CoA reacts with L-carnitine to form (2E)-3-methylpent-2-enedioylcarnitine. This reaction is catalyzed by carnitine O-palmitoyltransferase. This enzyme resides in the mitochondrial outer membrane. While this reaction takes place, the (2E)-3-methylpent-2-enedioylcarnitine is moved into the mitochondrial intermembrane space. Following the reaction, the newly synthesized acylcarnitine is transported into the mitochondrial matrix by a mitochondrial carnitine/acylcarnitine carrier protein found in the mitochondrial inner membrane. Once in the matrix, (2E)-3-methylpent-2-enedioylcarnitine can react with the carnitine O-palmitoyltransferase 2 enzyme found in the mitochondrial inner membrane to once again form (2E)-3-methylpent-2-enedioyl-CoA and L-carnitine. (2E)-3-methylpent-2-enedioyl-CoA then enters into the mitochondrial beta-oxidation pathway to form aceytl-CoA. Acetyl-CoA can go on to enter the TCA cycle, or it can react with L-carnitine to form L-acetylcarnitine in a reaction catalyzed by Carnitine O-acetyltransferase. This reaction can occur in both directions, and L-acetylcarnitine and CoA can react to form acetyl-CoA and L-carnitine in certain circumstances. Finally, acetyl-CoA in the cytosol can be catalyzed by acetyl-CoA carboxylase 1 to form malonyl-CoA, which inhibits the action of carnitine O-palmitoyltransferase 1, thereby preventing (2E)-3-methylpent-2-enedioylcarnitine from forming and thereby preventing it from being transported into the mitochondria.

Reactions among these elements:
1. Malonyl-CoA => Acetyl-CoA + Carbon dioxide; catalysed by Malonyl-CoA decarboxylase, mitochondrial (MLYCD)
2. Acetyl-CoA + L-Carnitine <=> L-Acetylcarnitine + Coenzyme A; catalysed by Carnitine O-acetyltransferase (CRAT)
3. L-Acetylcarnitine + L-Carnitine => Acetyl-CoA + Coenzyme A; catalysed by Carnitine O-acetyltransferase (CRAT)
4. Acetyl-CoA => Malonyl-CoA; catalysed by Acetyl-CoA carboxylase 1 (ACACA)

Proteins:
Carnitine O-palmitoyltransferase 1, liver isoform (CPT1A, P50416); Long-chain fatty acid transport protein 1 (SLC27A1, Q6PCB7); Mitochondrial carnitine/acylcarnitine carrier protein (SLC25A20, O43772); Long-chain-fatty-acid--CoA ligase 1 (ACSL1, P33121); Acetyl-CoA carboxylase 1 (ACACA, Q13085); Malonyl-CoA decarboxylase, mitochondrial (MLYCD, O95822); Carnitine O-palmitoyltransferase 2, mitochondrial (CPT2, P23786); Carnitine O-acetyltransferase (CRAT, P43155); Transporter

Genes in the diagram:
SLC22A5

Compounds and other labels in the diagram:
Acetyl-CoA; Adenosine monophosphate; Adenosine triphosphate; Biotin; Carbon dioxide; Coenzyme A; Fatty Acids; L-Acetylcarnitine; L-Carnitine; Magnesium; Malonyl-CoA; Manganese; Pyrophosphate

References:
PMID 1607358, PMID 8584017, PMID 14702039, PMID 12189492, PMID 7892212